Organism: Maritalea myrionectae. Proteins placed by automatic annotation (unreviewed entries).

Sub-pathway: L-tryptophan from chorismate
Step 1 of 5: anthranilate synthase (EC 4.1.3.27). Genes: trpE (MXMO3_02085, A0A2R4MFD7)
  chorismate + L-glutamine = anthranilate + pyruvate + L-glutamate + H(+) [RHEA:21732]
Step 2 of 5: anthranilate phosphoribosyltransferase (EC 2.4.2.18). Genes: trpD (MXMO3_02083, A0A2R4MFC5)
  N-(5-phospho-beta-D-ribosyl)anthranilate + diphosphate = 5-phospho-alpha-D-ribose 1-diphosphate + anthranilate [RHEA:11768]
Step 3 of 5: phosphoribosylanthranilate isomerase (EC 5.3.1.24). Genes: trpF (MXMO3_03415, A0A2R4MIR3)
  N-(5-phospho-beta-D-ribosyl)anthranilate = 1-(2-carboxyphenylamino)-1-deoxy-D-ribulose 5-phosphate [RHEA:21540]
Step 4 of 5: indole-3-glycerol-phosphate synthase (EC 4.1.1.48). Genes: trpC (MXMO3_02082, A0A2R4MF56)
  1-(2-carboxyphenylamino)-1-deoxy-D-ribulose 5-phosphate + H(+) = (1S,2R)-1-C-(indol-3-yl)glycerol 3-phosphate + CO2 + H2O [RHEA:23476]
Step 5 of 5: tryptophan synthase (EC 4.2.1.20). Genes: trpA (MXMO3_03417, A0A2R4MIX9), trpB (MXMO3_03416, A0A2R4MIZ4)
  (1S,2R)-1-C-(indol-3-yl)glycerol 3-phosphate + L-serine = D-glyceraldehyde 3-phosphate + L-tryptophan + H2O [RHEA:10532]

Pathway: L-tryptophan biosynthesis (amino-acid biosynthesis) in Maritalea myrionectae.
